Pyrimidine metabolism - Parabacteroides johnsonii
KEGG pathway pjo00240
Organism: Parabacteroides johnsonii (Prokaryotes > Bacteria > Bacteroidota > Parabacteroides)
Projected from a reference pathway through KEGG orthologs, so not all of it need apply to this organism.
Class: Metabolism > Nucleotide metabolism

[De novo pyrimidine biosynthesis, glutamine (+ PRPP) => UMP (module M00051, complete in this genome)]
1. L-Glutamine => Carbamoyl phosphate. 2 ATP + L-Glutamine + HCO3- + H2O <=> 2 ADP + Orthophosphate + L-Glutamate + Carbamoyl phosphate (R00575, EC 6.3.5.5). Catalysed by carbamoyl-phosphate synthase large subunit: carB (LK449_08715), carB (LK449_18455); carbamoyl-phosphate synthase small subunit: carA (LK449_08720).
2. Carbamoyl phosphate => N-Carbamoyl-L-aspartate. Carbamoyl phosphate + L-Aspartate <=> Orthophosphate + N-Carbamoyl-L-aspartate (R01397, EC 2.1.3.2). Catalysed by aspartate carbamoyltransferase catalytic subunit: pyrB (LK449_06070); aspartate carbamoyltransferase regulatory subunit: pyrI (LK449_06065).
3. N-Carbamoyl-L-aspartate <=> (S)-Dihydroorotate. (S)-Dihydroorotate + H2O <=> N-Carbamoyl-L-aspartate (R01993, EC 3.5.2.3). Catalysed by dihydroorotase: LK449_04805.
4. (S)-Dihydroorotate <=> Orotate. (S)-Dihydroorotate + Fumarate <=> Orotate + Succinate (R01867, EC 1.3.98.1). Catalysed by dihydroorotate dehydrogenase (fumarate): LK449_10485. Alternatively: (S)-Dihydroorotate + NAD+ <=> Orotate + H+ + NADH (R01869, EC 1.3.1.14). Catalysed by dihydroorotate dehydrogenase electron transfer subunit: LK449_07515; dihydroorotate dehydrogenase (NAD+) catalytic subunit: LK449_07510.
5. Orotate + 5-Phospho-alpha-D-ribose 1-diphosphate <=> Orotidine 5'-phosphate. Orotidine 5'-phosphate + Diphosphate <=> Orotate + 5-Phospho-alpha-D-ribose 1-diphosphate (R01870, EC 2.4.2.10). Catalysed by orotate phosphoribosyltransferase: pyrE (LK449_00390).
6. Orotidine 5'-phosphate => UMP. Orotidine 5'-phosphate <=> UMP + CO2 (R00965, EC 4.1.1.23). Catalysed by orotidine-5'-phosphate decarboxylase: pyrF (LK449_02785).

[Pyrimidine ribonucleotide biosynthesis, UMP => UDP/UTP,CDP/CTP (module M00052, complete in this genome)]
1. UMP <=> UDP. ATP + UMP <=> ADP + UDP (R00158, EC 2.7.4.22). Catalysed by uridylate kinase: pyrH (LK449_15360).
2. UDP <=> UTP. ATP + UDP <=> ADP + UTP (R00156, EC 2.7.4.6). Catalysed by nucleoside-diphosphate kinase: ndk (LK449_10470).
3. UTP => CTP. ATP + UTP + Ammonia <=> ADP + Orthophosphate + CTP (R00571, EC 6.3.4.2). Catalysed by CTP synthase: LK449_10700. Alternatively: ATP + UTP + L-Glutamine + H2O <=> ADP + Orthophosphate + CTP + L-Glutamate (R00573, EC 6.3.4.2). Catalysed by CTP synthase: LK449_10700.
4. CTP <=> CDP. ATP + CDP <=> ADP + CTP (R00570, EC 2.7.4.6). Catalysed by nucleoside-diphosphate kinase: ndk.

[Pyrimidine deoxyribonucleotide biosynthesis, UDP => dTTP (module M00938, partly present)]
1. UDP => dUDP. dUDP + Thioredoxin disulfide + H2O <=> Thioredoxin + UDP (R02018, EC 1.17.4.1). Catalysed by ribonucleoside-diphosphate reductase alpha chain: LK449_01045.
2. dUDP <=> dUTP. ATP + dUDP <=> ADP + dUTP (R02331, EC 2.7.4.6). Catalysed by nucleoside-diphosphate kinase: ndk.
3. dUTP => dUMP. dUTP + H2O <=> dUMP + Diphosphate (R02100, EC 3.6.1.23). Catalysed by dUTP diphosphatase: dut (LK449_16045).
4. dUMP => dTMP. dUMP + 5,10-Methylenetetrahydrofolate <=> Dihydrofolate + dTMP (R02101, EC 2.1.1.45). Catalysed by thymidylate synthase: LK449_00635.
5. dTMP => dTDP. Reaction R02094. No gene is listed for this step.
6. dTDP <=> dTTP. ATP + dTDP <=> ADP + dTTP (R02093, EC 2.7.4.6). Catalysed by nucleoside-diphosphate kinase: ndk.

[Deoxyribonucleotide biosynthesis, ADP/GDP/CDP/UDP => dATP/dGTP/dCTP/dUTP (module M00053, partly present)]
1. ADP => dADP. dADP + Thioredoxin disulfide + H2O <=> Thioredoxin + ADP (R02017, EC 1.17.4.1). Catalysed by ribonucleoside-diphosphate reductase alpha chain: LK449_01045.
2. dADP => dATP. ATP + dADP <=> ADP + dATP (R01137, EC 2.7.4.6). Catalysed by nucleoside-diphosphate kinase: ndk.
3. New starting compound: GDP => dGDP. dGDP + Thioredoxin disulfide + H2O <=> GDP + Thioredoxin (R02019, EC 1.17.4.1). Catalysed by ribonucleoside-diphosphate reductase alpha chain: LK449_01045.
4. dGDP => dGTP. ATP + dGDP <=> ADP + dGTP (R01857, EC 2.7.4.6). Catalysed by nucleoside-diphosphate kinase: ndk.
5. New starting compound: CDP => dCDP. dCDP + Thioredoxin disulfide + H2O <=> Thioredoxin + CDP (R02024, EC 1.17.4.1). Catalysed by ribonucleoside-diphosphate reductase alpha chain: LK449_01045.
6. dCDP <=> dCTP. ATP + dCDP <=> ADP + dCTP (R02326, EC 2.7.4.6). Catalysed by nucleoside-diphosphate kinase: ndk.
7. New starting compound: UDP => dUDP. Reaction R02018 (LK449_01045), as in step 1 of module M00938.
8. dUDP <=> dUTP. Reaction R02331 (ndk), as in step 2 of module M00938.

[Further reactions]
  Uracil => UMP. UMP + Diphosphate <=> Uracil + 5-Phospho-alpha-D-ribose 1-diphosphate (R00966, EC 2.4.2.9). Catalysed by uracil phosphoribosyltransferase: upp (LK449_04660).
  UMP => Uridine. UMP + H2O <=> Uridine + Orthophosphate (R00963, EC 3.1.3.5). Catalysed by 5'/3'-nucleotidase: surE (LK449_14845).
  Uridine => UMP. ATP + Uridine <=> ADP + UMP (R00964, EC 2.7.1.48). Catalysed by uridine kinase: LK449_16100.
  Uridine => UMP. UTP + Uridine <=> UDP + UMP (R00967). Catalysed by uridine kinase: LK449_16100.
  Uridine => UMP. GTP + Uridine <=> GDP + UMP (R00968, EC 2.7.1.48). Catalysed by uridine kinase: LK449_16100.
  Uridine => UMP. ITP + Uridine <=> IDP + UMP (R00970). Catalysed by uridine kinase: LK449_16100.
  Uridine <=> Uracil. Uridine + Orthophosphate <=> Uracil + alpha-D-Ribose 1-phosphate (R01876, EC 2.4.2.3). Catalysed by uridine phosphorylase: LK449_02730.
  Uridine => UMP. dGTP + Uridine <=> dGDP + UMP (R01880). Catalysed by uridine kinase: LK449_16100.
  Uridine => UMP. dTTP + Uridine <=> dTDP + UMP (R02097). Catalysed by uridine kinase: LK449_16100.
  Uridine => UMP. dCTP + Uridine <=> dCDP + UMP (R02327). Catalysed by uridine kinase: LK449_16100.
  Uridine => UMP. dUTP + Uridine <=> dUDP + UMP (R02332). Catalysed by uridine kinase: LK449_16100.
  dUMP => Deoxyuridine. dUMP + H2O <=> Deoxyuridine + Orthophosphate (R02102, EC 3.1.3.5). Catalysed by 5'/3'-nucleotidase: surE.
  Deoxyuridine <=> Uracil. Deoxyuridine + Orthophosphate <=> Uracil + 2-Deoxy-D-ribose 1-phosphate (R02484, EC 2.4.2.3). Catalysed by uridine phosphorylase: LK449_02730.
  dTMP => Thymidine. dTMP + H2O <=> Thymidine + Orthophosphate (R01569, EC 3.1.3.5). Catalysed by 5'/3'-nucleotidase: surE.
  dTTP => dTMP. dTTP + H2O <=> dTMP + Diphosphate (R11323, EC 3.6.1.-). Catalysed by nucleoside triphosphate pyrophosphatase: LK449_04040.
  UTP => UMP. UTP + H2O <=> UMP + Diphosphate (R00662, EC 3.6.1.-). Catalysed by nucleoside triphosphate pyrophosphatase: LK449_04040.
  UTP => dUTP. UTP + Formate <=> dUTP + CO2 + H2O (R11635, EC 1.1.98.6). Catalysed by ribonucleoside-triphosphate reductase (formate): LK449_18365.
  CTP => CMP. CTP + H2O <=> CMP + Diphosphate (R00515, EC 3.6.1.-). Catalysed by nucleoside triphosphate pyrophosphatase: LK449_04040.
  Cytidine => CMP. ATP + Cytidine <=> ADP + CMP (R00513, EC 2.7.1.48). Catalysed by uridine kinase: LK449_16100.
  CMP => Cytidine. CMP + H2O <=> Cytidine + Orthophosphate (R00511, EC 3.1.3.5). Catalysed by 5'/3'-nucleotidase: surE.
  Cytidine => CMP. UTP + Cytidine <=> UDP + CMP (R00516). Catalysed by uridine kinase: LK449_16100.
  CMP <=> CDP. ATP + CMP <=> ADP + CDP (R00512, EC 2.7.4.25). Catalysed by CMP/dCMP kinase: cmk (LK449_00595).
  dCMP => dUMP. dCMP + H2O <=> dUMP + Ammonia (R01663, EC 3.5.4.12). Catalysed by dCMP deaminase: LK449_03495.
  dCMP => Deoxycytidine. dCMP + H2O <=> Deoxycytidine + Orthophosphate (R01664, EC 3.1.3.5). Catalysed by 5'/3'-nucleotidase: surE.
  dCMP <=> dCDP. ATP + dCMP <=> ADP + dCDP (R01665, EC 2.7.4.25). Catalysed by CMP/dCMP kinase: cmk.
  2'-Deoxy-5-hydroxymethylcytidine-5'-diphosphate => 2'-Deoxy-5-hydroxymethylcytidine-5'-triphosphate. 2'-Deoxy-5-hydroxymethylcytidine-5'-diphosphate + ATP <=> 2'-Deoxy-5-hydroxymethylcytidine-5'-triphosphate + ADP (R00139, EC 2.7.4.6). Catalysed by nucleoside-diphosphate kinase: ndk.
  Deoxycytidine => Deoxyuridine. Deoxycytidine + H2O <=> Deoxyuridine + Ammonia (R02485, EC 3.5.4.5). Catalysed by cytidine deaminase: cdd (LK449_02805).
  Cytidine => CMP. GTP + Cytidine <=> GDP + CMP (R00517, EC 2.7.1.48). Catalysed by uridine kinase: LK449_16100.
  Cytidine => CMP. dATP + Cytidine <=> dADP + CMP (R01548). Catalysed by uridine kinase: LK449_16100.
  Cytidine => Uridine. Cytidine + H2O <=> Uridine + Ammonia (R01878, EC 3.5.4.5). Catalysed by cytidine deaminase: cdd.
  Cytidine => CMP. dGTP + Cytidine <=> dGDP + CMP (R02091). Catalysed by uridine kinase: LK449_16100.
  Cytidine => CMP. dCTP + Cytidine <=> dCDP + CMP (R02371). Catalysed by uridine kinase: LK449_16100.
  Cytidine => CMP. dUTP + Cytidine <=> dUDP + CMP (R02372). Catalysed by uridine kinase: LK449_16100.
  CTP => dCTP. CTP + Formate <=> dCTP + CO2 + H2O (R11636, EC 1.1.98.6). Catalysed by ribonucleoside-triphosphate reductase (formate): LK449_18365.
  3'-UMP => Uridine. 3'-UMP + H2O <=> Uridine + Orthophosphate (R01877, EC 3.1.3.6). Catalysed by 5'/3'-nucleotidase: surE.
  3'-CMP => Cytidine. 3'-CMP + H2O <=> Cytidine + Orthophosphate (R02370, EC 3.1.3.6). Catalysed by 5'/3'-nucleotidase: surE.

[Modules complete in this genome]
  De novo pyrimidine biosynthesis, glutamine (+ PRPP) => UMP (M00051)
  Pyrimidine ribonucleotide biosynthesis, UMP => UDP/UTP,CDP/CTP (M00052)
